Organism: Nyssa sinensis. Proteins placed by automatic annotation (unreviewed entries).

Member: L-gulonolactone oxidase (EC 1.1.3.8). Genes: F0562_019399 (A0A5J4ZCQ5), F0562_007133 (A0A5J5A5N9)
  L-gulono-1,4-lactone + O2 = L-ascorbate + H2O2 + H(+) [RHEA:32363]
Other members. Genes: F0562_015536 (A0A5J4ZJR2)

Pathway: L-ascorbate biosynthesis (cofactor biosynthesis) in Nyssa sinensis.
